EMBL GEMs Nesterenkonia alba DSM 19423: Redox Metabolism
Organism: Nesterenkonia alba DSM 19423
6 reactions and 8 genes.
The model file names no subsystems; reactions are grouped by the subsystem or pathway that their identifiers have in BiGG, VMH, KEGG or MetaCyc, so a group may be only a fragment of its pathway.

reaction | equation | compartment | EC | gene rule | PMID
Aldehyde dehydrogenase  formaldehyde  NAD | Formaldehyde + H2O + Nicotinamide adenine dinucleotide → Formate + 2 H+ + Nicotinamide adenine dinucleotide - reduced | cytosol | 1.2.1.46 | WP_022873667.1 or WP_022873679.1 | -
BMNMSHS | Mycothiol (reduced) + Bimane → 2 H+ + Bimane conjugated mycothiol (mtb) | cytosol | - | - | -
Cys-1D-myo-inositol 2-deoxy-D-glucopyranoside synthase | ATP + L-Cysteine + 1D-myo-inositol 2-deoxy-D-glucopyranoside → AMP + 2 H+ + Diphosphate + Cys-1D-myo-inositol 2-deoxy-D-glucopyranoside | cytosol | - | WP_028463926.1 | -
CYTBD2 | 2 H+ [cytosol] + Menaquinol 8 [cytosol] + 0.5 O2 [cytosol] → H2O [cytosol] + Menaquinone 8 [cytosol] + 2 H+ [extracellular space] | several | - | WP_022872622.1 and WP_022872623.1 and WP_033420320.1 and WP_051130793.1 | -
MYCTR | Nicotinamide adenine dinucleotide phosphate + 2 Mycothiol (reduced) ⇌ H+ + Nicotinamide adenine dinucleotide phosphate - reduced + Mycothiol (oxidized - dimer) | cytosol | - | WP_022873152.1 | -
MYCTR2 | Oxidized glutathione + 2 Mycothiol (reduced) ⇌ 2 Reduced glutathione + Mycothiol (oxidized - dimer) | cytosol | - | WP_022873152.1 | -

Genes: WP_022873667.1, WP_022873679.1, WP_028463926.1, WP_022872622.1, WP_022872623.1, WP_033420320.1, WP_051130793.1, WP_022873152.1